AT1G64620 targets
Arabidopsis thaliana, PlantRegMap

Family: Dof
Product: Dof-type zinc finger DNA-binding family protein
Method: promoter motif matches that lie in conserved elements or pass the FunTFBS conservation filter

Targets with a functional binding site (FunTFBS) (67):
AAC1, AST56, AT1G05920, AT1G13970, AT1G17570, AT1G30972, AT1G48730, AT1G51355, AT1G51610, AT1G52180, AT1G53265, AT1G54790, AT1G77460, AT2G23680, AT2G34820, AT2G35040, AT2G35050, AT2G38690, AT2G38695, AT2G44430, AT2G44770, AT2G48075, AT3G10790, AT3G15460, AT3G15800,
AT3G24700, AT3G51760, AT3G57100, AT3G57110, AT3G57250, AT3G59695, AT4G10650, AT4G11440, AT4G18580, AT4G18590, AT4G23380, AT4G26470, AT4G37660, AT4G39195, AT5G09445, AT5G18610, AT5G27510, AT5G35200, AT5G42640, BRL1, CPUORF7, DAR2, DGK6, EMB3010, EXO70D1,
FRD3, GAI, GRF6, HLL, Hsp70-15, MBP2, MIR168a, MIR845a, MYA1, OPT5, PHOS32, POLGAMMA2, PRR3, PUM18, SDG11, TIM17-2, TPPH

Targets with a motif in a conserved element (177):
ACBP2 ADF11 AIL6 AT1G02380 AT1G03365 AT1G09440 AT1G13195 AT1G13920 AT1G14460 AT1G21090 AT1G21140 AT1G21510 AT1G29980 AT1G31772 AT1G35490 AT1G60670 AT1G63660 AT1G68430 AT1G68810 AT1G69580 AT1G72720 AT1G73770 AT1G74360 AT2G01210 AT2G07599
AT2G16240 AT2G16385 AT2G23700 AT2G27950 AT2G30700 AT2G32905 AT2G40530 AT2G46780 AT3G01185 AT3G01310 AT3G02360 AT3G02840 AT3G04140 AT3G04860 AT3G05050 AT3G07540 AT3G07750 AT3G08600 AT3G09035 AT3G15680 AT3G17370 AT3G17380 AT3G17430 AT3G19895 AT3G22550
AT3G26020 AT3G26040 AT3G45830 AT3G49350 AT3G55190 AT3G56180 AT3G60690 AT4G00940 AT4G11020 AT4G19050 AT4G20970 AT4G21110 AT4G21215 AT4G24265 AT4G31000 AT4G32000 AT4G32140 AT4G32330 AT4G34600 AT4G35500 AT4G37810 AT4G39190 AT4G39790 AT5G01720 AT5G04460
AT5G09240 AT5G11280 AT5G18990 AT5G19473 AT5G25240 AT5G26050 AT5G28150 AT5G36230 AT5G40250 AT5G41100 AT5G41380 AT5G41620 AT5G42410 AT5G45470 AT5G47380 AT5G48460 AT5G48630 AT5G48800 AT5G52901 AT5G60710 AT5G62780 AT5G64710 AT5G65495 AT5G66050 AT5G67460
ATCG00400 ATCG00610 ATCG00620 ATH1 ATMG00370 ATMG00380 ATMG01040 atp1 BAS1 BBX14 BBX17 BEE2 bHLH071 BKI1 BRM BZIP9 CDC48 CDR1 CIA2 CLE42 EXPA10 EXPA8 GRF1 GSL04 GSL11
HAE HVA22A IDD14 IQD29 JAZ10 JMJD5 KAN KICP-02 KIPK KRP6 LBD15 LOB MYB3 MYB6 MYB74 MYB84 NADP-ME1 NAT12 ndhK NLA NRPD1A OFP8 PAB3 PARP1 PAT2
PHT4;2 PRAF1 psaJ psbA RGE1 RIC2 rpl22 rps19 RUL1 SCAB1 SEP1 SEU SK13 SLAH2 SP1L2 SPD1 SS2 TBL27 TCP24 TPPE TRM14 UGD1 VPS20.2 WRKY15 WRKY31
WSIP2 ycf3
